One subsystem of AGORA2 Faecalibacterium prausnitzii ERR1022484, a genome-scale metabolic model of Faecalibacterium prausnitzii ERR1022484, version 2.01: 5 reactions and 9 genes.

1. glutamate racemase, EC 5.1.1.3
   D-Glutamate ⇌ L-glutamate  (cytosol)
   Genes: ERR1022484.contigs.RAST.CDS.102

2. Glutamine Synthetase, EC 6.3.1.2
   ATP + L-glutamate + Ammonium → ADP + L-glutamine + H+ + phosphate  (cytosol)
   Genes: ERR1022484.contigs.RAST.CDS.3052 or ERR1022484.contigs.RAST.CDS.3053

3. glutaminase, EC 1.4.1.13, 1.4.7.1, 3.5.1.2, 3.5.1.38, 4.3.3.6, 6.3.4.2, 6.3.5.2, 6.3.5.4, 6.3.5.5
   L-glutamine + H2O → L-glutamate + Ammonium  (cytosol)
   Genes: ERR1022484.contigs.RAST.CDS.2373

4. glutamate dehydrogenase (NADP), EC 1.4.1.4
   L-glutamate + H2O + NADP+ ⇌ 2-Oxoglutarate + H+ + NADPH + Ammonium  (cytosol)
   Genes: ERR1022484.contigs.RAST.CDS.2447

5. L-Glutamate:NADP+ oxidoreductase (transaminating), EC 1.4.1.13
   2 L-glutamate + NADP+ ⇌ 2-Oxoglutarate + L-glutamine + H+ + NADPH  (cytosol)
   Genes: (ERR1022484.contigs.RAST.CDS.1985 or ERR1022484.contigs.RAST.CDS.2564 or ERR1022484.contigs.RAST.CDS.2444) and ERR1022484.contigs.RAST.CDS.2445

Subsystem: Glutamate metabolism